Type II secretion/Type IV pili in gamma proteobacterium SS-5

Genome GCA_009497875.2 (Gammaproteobacteria); 19 of 27 orthologous groups present.

- FimT, Type IV pilus assembly protein FimT or FimU (COG4970): D5125_11840 (QFY90121.2, 164 aa), D5125_14320 (QFY91176.1, 168 aa)
- GspE, Type II secretion system/type IV pilus assembly ATPase GspE/PulE/PilB (COG2804): D5125_08440 (QFY89511.1, 592 aa), D5125_11690 (QFY90092.1, 569 aa)
- GspF, Type II secretion system/type IV pilus membrane platform protein GspF/PulF/PilC (COG1459): D5125_11685 (QFY90091.1, 417 aa)
- GspL, Type II secretion system/type IV pilus alignment protein GspL/PulL/PilM (COG4972): D5125_04320 (QFY88762.1, 354 aa)
- GspM, Type II secretion system/type IV pilus alignment protein GspM/PulM/PilN (COG3166): D5125_04315 (QFY88761.1, 185 aa)
- GspO, Type II secretion system/type IV prepilin peptidase GspO/PulO/PilD (COG1989): D5125_11680 (QFY90090.1, 291 aa)
- ComE, Type II secretion system/DNA uptake membrane channel ComE/HofQ (COG4796): D5125_04300 (QFY91053.1, 753 aa)
- PulJ, Type II secretion system protein PulJ/XcpW (COG4795): D5125_11835 (QFY90120.2, 235 aa)
- PilO, Type II secretion system/type IV pilus alignment protein PilO (COG3167): D5125_04310 (QFY88760.1, 210 aa)
- FimV, Type IV pilus assembly protein FimV (COG3170): D5125_12860 (QFY90304.1, 1018 aa)
- PilA, Type IV pilus major pilin PilA (COG4969): D5125_09680 (QFY89736.1, 139 aa), D5125_11350 (QFY90029.1, 152 aa)
- PilE, Type IV pilus minor pilin/pseudopilin PilE (COG4968): D5125_11820 (QFY90117.1, 116 aa), D5125_14345 (QFY90560.1, 143 aa)
- PilF, Type IV pilus assembly pilotin PilF, contains TPR repeats (COG3063): D5125_02785 (QFY88492.1, 1080 aa), D5125_05165 (QFY88914.1, 262 aa), D5125_08565 (QFY89533.1, 585 aa)
- PilJ, PilJ domain of type IV pilus chemoreceptor PilJ (COG6004): D5125_08330 (QFY91098.1, 655 aa)
- PilT, Type IV pilus retraction ATPase PilT/PilU (COG2805): D5125_03180 (QFY88559.1, 348 aa), D5125_10245 (QFY89841.1, 389 aa)
- PilV, Type IV pilus minor pilin/pseudopilin PilV (COG4967): D5125_14325 (QFY90557.1, 154 aa)
- PilW, Type IV pilus minor pilin/pseudopilin PilW (COG4966): D5125_14330 (QFY91177.1, 366 aa)
- PilX, Type IV pilus assembly protein PilX (COG4726): D5125_14335 (QFY90558.2, 176 aa)
- PilY1, Type IV pilus tip-associated adhesin PilY1 (COG3419): D5125_14340 (QFY90559.2, 1301 aa)
Not found in this genome: EpsS (COG6003), GspC (COG3031), GspD (COG1450), GspN (COG6001), GspO (COG2165), GspS (COG6002), PilX2 (COG6006), PilY2 (COG6005)
